DNA replication - Niabella soli
KEGG pathway nso03030
Organism: Niabella soli (Prokaryotes > Bacteria > Bacteroidota > Niabella)
The steps and any description are KEGG's general ones. This genome's genes are matched to them by orthology.
Class: Genetic Information Processing > Replication and repair

Genes:
NIASO_02755: DNA polymerase III subunit epsilon [K02342; EC 2.7.7.7]
NIASO_06265: DNA polymerase III subunit epsilon [K02342; EC 2.7.7.7]
NIASO_00725: DNA polymerase III subunit alpha [K02337; EC 2.7.7.7]
NIASO_10985: DNA polymerase III subunit gamma/tau [K02343; EC 2.7.7.7]
NIASO_16680: DNA polymerase III subunit gamma/tau [K02341; EC 2.7.7.7]
NIASO_06800: DNA polymerase III subunit delta [K02340; EC 2.7.7.7]
NIASO_16195: DNA polymerase III subunit beta [K02338; EC 2.7.7.7]
NIASO_09820: replicative DNA helicase [K02314; EC 5.6.2.3]
NIASO_01650: DNA primase [K02316; EC 2.7.7.101]
NIASO_00380: single-stranded DNA-binding protein [K03111]
NIASO_08280: single-stranded DNA-binding protein [K03111]
NIASO_17080: single-stranded DNA-binding protein [K03111]
NIASO_18390: ribonuclease HI [K03469; EC 3.1.26.4]
NIASO_13750: ribonuclease HII [K03470; EC 3.1.26.4]
NIASO_14750: DNA polymerase I [K02335; EC 2.7.7.7]
NIASO_13960: DNA ligase [K01972; EC 6.5.1.2]
